A KEGG organism pathway
Organism: Stutzerimonas stutzeri CCUG 29243 (Prokaryotes > Bacteria > other Gammaproteobacteria > Stutzerimonas)
Derived from the reference map by orthology, which does not show that the pathway is active here.

## Genes
* A458_11420: heat shock protein 90 [K04079]
* A458_09620: HSP20 family protein [K13993]

Name of this pathway: Protein processing in endoplasmic reticulum - Stutzerimonas stutzeri CCUG 29243
KEGG pathway psc04141
Class: Genetic Information Processing > Folding, sorting and degradation
